Membrane Lipid Metabolism in Leptospira biflexa serovar Patoc strain Patoc 1 Paris
Subsystem of EMBL GEMs Leptospira biflexa serovar Patoc strain Patoc 1 Paris, a genome-scale metabolic model of Leptospira biflexa serovar Patoc strain Patoc 1 Paris. It holds 47 reactions and 17 genes.
The model file names no subsystems; reactions are grouped by the subsystem or pathway that their identifiers have in BiGG, VMH, KEGG or MetaCyc, so a group may be only a fragment of its pathway.

1. Acyl-CoA dehydrogenase (butanoyl-CoA) (ACOAD1f), EC 1.3.99.3
   Butanoyl-CoA + FAD <=> Crotonoyl-CoA + FADH2  (cytosol)
   Genes: WP_012387094.1 or WP_012388113.1 or WP_012388252.1 or WP_012389262.1 or WP_012389807.1

2. 3-hydroxyacyl-CoA dehydratase (3-hydroxybutanoyl-CoA) (ECOAH1), EC 4.2.1.55
   (S)-3-Hydroxybutanoyl-CoA <=> Crotonoyl-CoA + H2O  (cytosol)
   Genes: WP_012387879.1 or WP_012387934.1 or WP_012388371.1 or WP_012388770.1 or WP_012390168.1

3. Acyl-CoA dehydrogenase (hexanoyl-CoA) (ACOAD2f), EC 1.3.99.3
   FAD + Hexanoyl-CoA (n-C6:0CoA) <=> FADH2 + Trans-Hex-2-enoyl-CoA  (cytosol)
   Genes: WP_012387094.1 or WP_012388113.1 or WP_012388252.1 or WP_012389262.1 or WP_012389807.1

4. 3-hydroxyacyl-CoA dehydratase (3-hydroxyhexanoyl-CoA) (ECOAH2), EC 4.2.1.74
   (S)-3-Hydroxyhexanoyl-CoA <=> H2O + Trans-Hex-2-enoyl-CoA  (cytosol)
   Genes: WP_012387879.1 or WP_012387934.1 or WP_012388371.1 or WP_012388770.1 or WP_012390168.1

5. Acyl-CoA dehydrogenase (octanoyl-CoA) (ACOAD3f), EC 1.3.99.3
   FAD + Octanoyl-CoA (n-C8:0CoA) <=> FADH2 + Trans-Oct-2-enoyl-CoA  (cytosol)
   Genes: WP_012387094.1 or WP_012388252.1 or WP_012389262.1 or WP_012389807.1

6. 3-hydroxyacyl-CoA dehydratase (3-hydroxyoctanoyl-CoA) (ECOAH3), EC 4.2.1.74
   (S)-3-Hydroxyoctanoyl-CoA <=> H2O + Trans-Oct-2-enoyl-CoA  (cytosol)
   Genes: WP_012387879.1 or WP_012387934.1 or WP_012388371.1 or WP_012388770.1 or WP_012390168.1

7. Acyl-CoA dehydrogenase (dodecanoyl-CoA) (ACOAD5f), EC 1.3.99.3
   Dodecanoyl-CoA (n-C12:0CoA) + FAD => Trans-Dodec-2-enoyl-CoA + FADH2  (cytosol)
   Genes: WP_012387094.1 or WP_012388252.1 or WP_012389262.1 or WP_012389807.1

8. 3-hydroxyacyl-CoA dehydratase (3-hydroxydodecanoyl-CoA) (ECOAH5), EC 4.2.1.74
   (S)-3-Hydroxydodecanoyl-CoA <=> Trans-Dodec-2-enoyl-CoA + H2O  (cytosol)
   Genes: WP_012387879.1 or WP_012387934.1 or WP_012388371.1 or WP_012388770.1

9. Acyl-CoA dehydrogenase (tetradecanoyl-CoA) (ACOAD6f), EC 1.3.99.3
   FAD + Tetradecanoyl-CoA (n-C14:0CoA) <=> FADH2 + Trans-Tetradec-2-enoyl-CoA  (cytosol)
   Genes: WP_012387094.1 or WP_012388252.1 or WP_012389262.1 or WP_012389807.1

10. 3-cis-2-trans-enoyl-CoA isomerase (CTECOAI6), EC 5.3.3.8
   Tetradecenoyl-CoA (n-C14:1CoA) <=> Trans-Tetradec-2-enoyl-CoA  (cytosol)
   Genes: WP_012387879.1 or WP_012387934.1 or WP_012388371.1 or WP_012388568.1 or WP_012388770.1

11. 3-hydroxyacyl-CoA dehydratase (3-hydroxytetradecanoyl-CoA) (ECOAH6), EC 4.2.1.74
   (S)-3-Hydroxytetradecanoyl-CoA <=> H2O + Trans-Tetradec-2-enoyl-CoA  (cytosol)
   Genes: WP_012387879.1 or WP_012387934.1 or WP_012388371.1 or WP_012388770.1 or WP_012390168.1

12. Acyl-CoA dehydrogenase (octadecanoyl-CoA) (ACOAD8f)
   FAD + Stearoyl-CoA (n-C18:0CoA) <=> FADH2 + Trans-Octadec-2-enoyl-CoA  (cytosol)
   Genes: WP_012387094.1 or WP_012388252.1 or WP_012389262.1 or WP_012389807.1

13. 3-cis-2-trans-enoyl-CoA isomerase (CTECOAI8), EC 5.3.3.8
   Octadecenoyl-CoA (n-C18:1CoA) <=> Trans-Octadec-2-enoyl-CoA  (cytosol)
   Genes: WP_012387879.1 or WP_012387934.1 or WP_012388371.1 or WP_012388568.1 or WP_012388770.1

14. 3-hydroxyacyl-CoA dehydratase (3-hydroxyoctadecanoyl-CoA) (ECOAH8), EC 4.2.1.134
   (S)-3-Hydroxyoctadecanoyl-CoA <=> H2O + Trans-Octadec-2-enoyl-CoA  (cytosol)
   Genes: WP_012387879.1 or WP_012387934.1 or WP_012388371.1 or WP_012388770.1

15. 3-cis-2-trans-enoyl-CoA isomerase (CTECOAI7), EC 5.3.3.8
   Hexadecenoyl-CoA (n-C16:1CoA) <=> Trans-Hexadec-2-enoyl-CoA  (cytosol)
   Genes: WP_012387879.1 or WP_012387934.1 or WP_012388371.1 or WP_012388568.1 or WP_012388770.1

16. Acyl-CoA dehydrogenase (hexadecanoyl-CoA) (ACOAD7f), EC 1.3.99.3
   FAD + Palmitoyl-CoA (n-C16:0CoA) <=> FADH2 + Trans-Hexadec-2-enoyl-CoA  (cytosol)
   Genes: WP_012387094.1 or WP_012388252.1 or WP_012389262.1 or WP_012389807.1

17. 3-hydroxyacyl-CoA dehydratase (3-hydroxyhexadecanoyl-CoA) (ECOAH7), EC 4.2.1.74
   (S)-3-Hydroxyhexadecanoyl-CoA <=> H2O + Trans-Hexadec-2-enoyl-CoA  (cytosol)
   Genes: WP_012387879.1 or WP_012387934.1 or WP_012388371.1 or WP_012388770.1 or WP_012390168.1

18. Acetyl-CoA C-acetyltransferase (ACACT1r), EC 2.3.1.9
   2 Acetyl-CoA <=> Acetoacetyl-CoA + CoA  (cytosol)
   Genes: WP_012387386.1 or WP_012387622.1 or WP_012388774.1 or WP_012390321.1

19. 3-hydroxyacyl-CoA dehydrogenase (acetoacetyl-CoA) (HACD1), EC 1.1.1.35
   Acetoacetyl-CoA + H+ + NADH <=> (S)-3-Hydroxybutanoyl-CoA + NAD+  (cytosol)
   Genes: WP_012388770.1

20. 3-hydroxyacyl-CoA dehydrogenase (acetoacetyl-CoA) (HACD1i), EC 1.1.1.35
   (S)-3-Hydroxybutanoyl-CoA + NAD+ => Acetoacetyl-CoA + H+ + NADH  (cytosol)
   Genes: WP_012388568.1 or WP_012388770.1

21. Acetyl-CoA C-acyltransferase (butanoyl-CoA) (r) (ACACT2r), EC 2.3.1.9
   Acetyl-CoA + Butanoyl-CoA <=> 3-Oxohexanoyl-CoA + CoA  (cytosol)
   Genes: WP_012387386.1 or WP_012388774.1 or WP_012390321.1

22. 3-hydroxyacyl-CoA dehydrogenase (3-oxohexanoyl-CoA) (HACD2), EC 1.1.1.35
   3-Oxohexanoyl-CoA + H+ + NADH <=> (S)-3-Hydroxyhexanoyl-CoA + NAD+  (cytosol)
   Genes: WP_012387623.1 or WP_012388770.1

23. 3-hydroxyacyl-CoA dehydrogenase (3-oxohexanoyl-CoA) (HACD2i), EC 1.1.1.35
   (S)-3-Hydroxyhexanoyl-CoA + NAD+ => 3-Oxohexanoyl-CoA + H+ + NADH  (cytosol)
   Genes: WP_012388568.1 or WP_012388770.1

24. Acetyl-CoA C-acyltransferase (hexanoyl-CoA) (r) (ACACT3r), EC 2.3.1.9
   Acetyl-CoA + Hexanoyl-CoA (n-C6:0CoA) <=> 3-Oxooctanoyl-CoA + CoA  (cytosol)
   Genes: WP_012387386.1 or WP_012388774.1 or WP_012390321.1

25. 3-hydroxyacyl-CoA dehydrogenase (3-oxooctanoyl-CoA) (HACD3), EC 1.1.1.35
   3-Oxooctanoyl-CoA + H+ + NADH <=> (S)-3-Hydroxyoctanoyl-CoA + NAD+  (cytosol)
   Genes: WP_012387623.1 or WP_012388770.1

26. 3-hydroxyacyl-CoA dehydrogenase (3-oxooctanoyl-CoA) (HACD3i), EC 1.1.1.35
   (S)-3-Hydroxyoctanoyl-CoA + NAD+ => 3-Oxooctanoyl-CoA + H+ + NADH  (cytosol)
   Genes: WP_012388568.1 or WP_012388770.1

27. Acetyl-CoA C-acyltransferase (octanoyl-CoA) (r) (ACACT4r), EC 2.3.1.9
   Acetyl-CoA + Octanoyl-CoA (n-C8:0CoA) <=> 3-Oxodecanoyl-CoA + CoA  (cytosol)
   Genes: WP_012387386.1 or WP_012388774.1 or WP_012390321.1

28. 3-hydroxyacyl-CoA dehydrogenase (3-oxodecanoyl-CoA) (HACD4), EC 1.1.1.35
   3-Oxodecanoyl-CoA + H+ + NADH <=> (S)-3-Hydroxydecanoyl-CoA + NAD+  (cytosol)
   Genes: WP_012387623.1 or WP_012388770.1

29. 3-hydroxyacyl-CoA dehydratase (3-hydroxydecanoyl-CoA) (ECOAH4), EC 4.2.1.74
   (S)-3-Hydroxydecanoyl-CoA <=> Trans-Dec-2-enoyl-CoA + H2O  (cytosol)
   Genes: WP_012387879.1 or WP_012387934.1 or WP_012388371.1 or WP_012388770.1 or WP_012390168.1

30. Acyl-CoA dehydrogenase (decanoyl-CoA) (ACOAD4f), EC 1.3.99.3
   Decanoyl-CoA (n-C10:0CoA) + FAD <=> Trans-Dec-2-enoyl-CoA + FADH2  (cytosol)
   Genes: WP_012387094.1 or WP_012388252.1 or WP_012389262.1 or WP_012389807.1

31. 3-hydroxyacyl-CoA dehydrogenase (3-oxodecanoyl-CoA) (HACD4i), EC 1.1.1.35
   (S)-3-Hydroxydecanoyl-CoA + NAD+ => 3-Oxodecanoyl-CoA + H+ + NADH  (cytosol)
   Genes: WP_012388568.1 or WP_012388770.1

32. Acetyl-CoA C-acyltransferase (decanoyl-CoA) (r) (ACACT5r), EC 2.3.1.9
   3-Oxododecanoyl-CoA + CoA => Acetyl-CoA + Decanoyl-CoA (n-C10:0CoA)  (cytosol)
   Genes: WP_012387386.1 or WP_012388774.1 or WP_012390321.1

33. Acetyl-CoA C-acyltransferase (dodecanoyl-CoA) (r) (ACACT6r), EC 2.3.1.9
   Acetyl-CoA + Dodecanoyl-CoA (n-C12:0CoA) <=> 3-Oxotetradecanoyl-CoA + CoA  (cytosol)
   Genes: WP_012387386.1 or WP_012388774.1 or WP_012390321.1

34. 3-hydroxyacyl-CoA dehydrogenase (3-oxotetradecanoyl-CoA) (HACD6), EC 1.1.1.35
   3-Oxotetradecanoyl-CoA + H+ + NADH <=> (S)-3-Hydroxytetradecanoyl-CoA + NAD+  (cytosol)
   Genes: WP_012387623.1 or WP_012388770.1

35. 3-hydroxyacyl-CoA dehydrogenase (3-oxotetradecanoyl-CoA) (HACD6i), EC 1.1.1.35
   (S)-3-Hydroxytetradecanoyl-CoA + NAD+ => 3-Oxotetradecanoyl-CoA + H+ + NADH  (cytosol)
   Genes: WP_012388568.1 or WP_012388770.1

36. Acetyl-CoA C-acyltransferase (tetradecanoyl-CoA) (r) (ACACT7r), EC 2.3.1.9
   Acetyl-CoA + Tetradecanoyl-CoA (n-C14:0CoA) <=> 3-Oxohexadecanoyl-CoA + CoA  (cytosol)
   Genes: WP_012387386.1 or WP_012388774.1 or WP_012390321.1

37. 3-hydroxyacyl-CoA dehydrogenase (3-oxohexadecanoyl-CoA) (HACD7), EC 1.1.1.35
   3-Oxohexadecanoyl-CoA + H+ + NADH <=> (S)-3-Hydroxyhexadecanoyl-CoA + NAD+  (cytosol)
   Genes: WP_012387623.1 or WP_012388770.1

38. 3-hydroxyacyl-CoA dehydrogenase (3-oxohexadecanoyl-CoA) (HACD7i), EC 1.1.1.35
   (S)-3-Hydroxyhexadecanoyl-CoA + NAD+ => 3-Oxohexadecanoyl-CoA + H+ + NADH  (cytosol)
   Genes: WP_012388568.1 or WP_012388770.1

39. Acetyl-CoA acyltransferase (hexadecanoyl-CoA), (r) (ACACT8r)
   3-Oxooctadecanoyl-CoA + CoA <=> Acetyl-CoA + Palmitoyl-CoA (n-C16:0CoA)  (cytosol)
   Genes: WP_012387386.1 or WP_012388774.1 or WP_012390321.1

40. Acetyl-CoA carboxylase (ACCOAC), EC 6.4.1.2
   Acetyl-CoA + ATP + Bicarbonate => ADP + H+ + Malonyl-CoA + Phosphate  (cytosol)

41. Malonyl-CoA-ACP transacylase (MCOATA), EC 2.3.1.86
   Acyl carrier protein + Malonyl-CoA <=> CoA + Malonyl-[acyl-carrier protein]  (cytosol)

42. CDP-Diacylglycerol pyrophostatase (Ecoli) (CDAPPA_EC)
   H2O + 0.02 CDPdiacylglycerol (E coli) => CMP + 2 H+ + 0.02 Phosphatidate (E.coli)  (cytosol)

43. CDP-Diacylglycerol synthetase (Ecoli) (DASYN_EC)
   CTP + H+ + 0.02 Phosphatidate (E.coli) <=> Diphosphate + 0.02 CDPdiacylglycerol (E coli)  (cytosol)
   Genes: WP_012389551.1

44. 3-hydroxyacyl-CoA dehydrogenase (3-oxododecanoyl-CoA) (HACD5), EC 1.1.1.35
   3-Oxododecanoyl-CoA + H+ + NADH <=> (S)-3-Hydroxydodecanoyl-CoA + NAD+  (cytosol)
   Genes: WP_012387623.1 or WP_012388770.1

45. 3-hydroxyacyl-CoA dehydrogenase (3-oxododecanoyl-CoA) (HACD5i), EC 1.1.1.35
   (S)-3-Hydroxydodecanoyl-CoA + NAD+ => 3-Oxododecanoyl-CoA + H+ + NADH  (cytosol)
   Genes: WP_012388568.1 or WP_012388770.1

46. 3-hydroxyacyl-CoA dehydrogenase (3-oxooctadecanoyl-CoA), peroxisomal (HACD8), EC 1.1.1.35
   3-Oxooctadecanoyl-CoA + H+ + NADH <=> (S)-3-Hydroxyoctadecanoyl-CoA + NAD+  (cytosol)
   Genes: WP_012388770.1

47. 3-hydroxyacyl-CoA dehydrogenase (3-oxooctadecanoyl-CoA) (HACD8i), EC 1.1.1.35
   (S)-3-Hydroxyoctadecanoyl-CoA + NAD+ => 3-Oxooctadecanoyl-CoA + H+ + NADH  (cytosol)
   Genes: WP_012388568.1 or WP_012388770.1